# Tryptophan metabolism - Rhizobium rosettiformans
KEGG pathway rros00380
Organism: Rhizobium rosettiformans (Prokaryotes > Bacteria > Alphaproteobacteria > Rhizobium)
Derived from the reference map by orthology, which does not show that the pathway is active here.
Class: Metabolism > Amino acid metabolism

[Reactions]
  3-Hydroxyanthranilate => Cinnavalininate. 2 3-Hydroxyanthranilate + 4 Oxygen <=> Cinnavalininate + 2 Superoxide + 2 Hydrogen peroxide + 2 H+ (R02670, EC 1.11.1.21, 1.11.1.6). Catalysed by catalase: D4A92_10930; catalase-peroxidase: katG (D4A92_09240).
  Indole-3-acetaldehyde => Indole-3-acetate. Indole-3-acetaldehyde + NAD+ + H2O <=> Indole-3-acetate + NADH + H+ (R02678, EC 1.2.1.3). Catalysed by aldehyde dehydrogenase (NAD+): D4A92_00160, D4A92_06675.
  (Indol-3-yl)acetamide => Indole-3-acetate. (Indol-3-yl)acetamide + H2O <=> Indole-3-acetate + Ammonia (R03096, EC 3.5.1.4). Catalysed by amidase: D4A92_01715, D4A92_20050, D4A92_22265.
  3-Indoleacetonitrile => (Indol-3-yl)acetamide. (Indol-3-yl)acetamide <=> 3-Indoleacetonitrile + H2O (R04020, EC 4.2.1.84). Catalysed by nitrile hydratase subunit alpha: nthA (D4A92_18950); nitrile hydratase subunit beta: nthB (D4A92_18945).
  2-Oxoadipate => Glutaryl-CoA. 2-Oxoadipate + CoA + NAD+ <=> Glutaryl-CoA + CO2 + NADH + H+ (R01933, EC 1.2.1.-). Catalysed by dihydrolipoyl dehydrogenase: lpdA (D4A92_03170), D4A92_04735, lpdA (D4A92_17175); 2-oxoglutarate dehydrogenase E2 component (dihydrolipoamide succinyltransferase): odhB (D4A92_04755).
  Glutaryl-CoA => Crotonoyl-CoA. Glutaryl-CoA + Electron-transferring flavoprotein <=> Crotonoyl-CoA + Reduced electron-transferring flavoprotein + CO2 (R02488, EC 1.3.8.6). Catalysed by glutaryl-CoA dehydrogenase: D4A92_03585.
  Crotonoyl-CoA => (S)-3-Hydroxybutanoyl-CoA. (S)-3-Hydroxybutanoyl-CoA <=> Crotonoyl-CoA + H2O (R03026, EC 4.2.1.17). Catalysed by enoyl-CoA hydratase: D4A92_08480; 3-hydroxyacyl-CoA dehydrogenase / enoyl-CoA hydratase / 3-hydroxybutyryl-CoA epimerase: D4A92_09185.
  (S)-3-Hydroxybutanoyl-CoA => Acetoacetyl-CoA. (S)-3-Hydroxybutanoyl-CoA + NAD+ <=> Acetoacetyl-CoA + NADH + H+ (R01975, EC 1.1.1.35). Catalysed by 3-hydroxyacyl-CoA dehydrogenase / enoyl-CoA hydratase / 3-hydroxybutyryl-CoA epimerase: D4A92_09185.
  Acetoacetyl-CoA => Acetyl-CoA. 2 Acetyl-CoA <=> CoA + Acetoacetyl-CoA (R00238, EC 2.3.1.9). Catalysed by acetyl-CoA C-acetyltransferase: D4A92_03140, D4A92_05040, D4A92_09180.
  5-Hydroxyindoleacetaldehyde => 5-Hydroxyindoleacetate. 5-Hydroxyindoleacetaldehyde + NAD+ + H2O <=> 5-Hydroxyindoleacetate + H+ + NADH (R04903, EC 1.2.1.3). Catalysed by aldehyde dehydrogenase (NAD+): D4A92_00160, D4A92_06675.

[Compounds on the reference map, across all species]
Acetyl-CoA; L-Tryptophan; Anthranilate; 2-Oxoadipate; L-Kynurenine; Indolepyruvate; Acetoacetyl-CoA; Tryptamine; Indole; Glutaryl-CoA; 3-Hydroxyanthranilate; Indole-3-acetaldehyde; 5-Hydroxy-L-tryptophan; Serotonin; Crotonoyl-CoA; Indole-3-acetate; Indole-3-ethanol; N-Acetylserotonin; 7,8-Dihydroxykynurenate; (S)-3-Hydroxybutanoyl-CoA; 7,8-Dihydro-7,8-dihydroxykynurenate; 4-(2-Aminophenyl)-2,4-dioxobutanoate; Melatonin; 4-Hydroxy-2-quinolinecarboxylic acid; 2-Aminophenol; 2-Aminophenoxazin-3-one; N-Acetylisatin; 2-Aminomuconate; N-Acetylindoxyl; Xanthurenic acid; (Indol-3-yl)acetamide; L-Formylkynurenine; 2,3-Dihydroxyindole; Indole-3-acetaldehyde oxime; 3-Indoleacetonitrile; 3-Hydroxy-L-kynurenine; (Indol-3-yl)glycolaldehyde; gamma-Oxalocrotonate; 2-Formylaminobenzaldehyde; Quinolinate; 2-Aminomuconate semialdehyde; 2-Amino-3-carboxymuconate semialdehyde; 5-Hydroxyindoleacetaldehyde; 5-Hydroxyindoleacetate; 3-Hydroxykynurenamine; 4,8-Dihydroxyquinoline; 5-Hydroxykynurenamine; 4,6-Dihydroxyquinoline; Cinnavalininate; 5-(3'-Carboxy-3'-oxopropenyl)-4,6-dihydroxypicolinate; Formyl-N-acetyl-5-methoxykynurenamine; 6-Hydroxymelatonin; 3-Methylindolepyruvate; 4-(2-Amino-3-hydroxyphenyl)-2,4-dioxobutanoate; 5-Hydroxyindolepyruvate; Formyl-5-hydroxykynurenamine; 5-Hydroxy-N-formylkynurenine; 5-Hydroxykynurenine; 4-(2-Amino-5-hydroxyphenyl)-2,4-dioxobutanoate; Formylanthranilate; 5-(2'-Formylethyl)-4,6-dihydroxypicolinate; 5-(2'-Carboxyethyl)-4,6-dihydroxypicolinate; 5-(3'-Carboxy-3'-oxopropyl)-4,6-dihydroxypicolinate; Indoxyl; 5-Methoxytryptamine; 5-Methoxyindoleacetate; 6-Hydroxykynurenate; 8-Methoxykynurenate; 3-Methoxyanthranilate; 5-Hydroxyindoleacetylglycine; 3-Methyldioxyindole; 2-Formaminobenzoylacetate; Glucobrassicin; N-Methylserotonin; N-Methyltryptamine; Skatole; Picolinic acid; Indolylmethylthiohydroximate; Indolylmethyl-desulfoglucosinolate; S-(Indolylmethylthiohydroximoyl)-L-cysteine; N-Hydroxyl-tryptamine; (R)-(Indol-3-yl)lactate; 2-Oxoindole-3-acetate

[Related pathways]
  Glycolysis / Gluconeogenesis; Benzoate degradation; Phenylalanine, tyrosine and tryptophan biosynthesis; Aminobenzoate degradation; Nicotinate and nicotinamide metabolism
